Pathway: Glycerophospholipid metabolism - Tuanshanicoccus lijuaniae
KEGG pathway tlj00564
Organism: Tuanshanicoccus lijuaniae (Prokaryotes > Bacteria > Bacilli > Tuanshanicoccus)
Genes are placed on KEGG's reference pathway by orthology. The organism may not use every step.
Only part of this genome's gene assignments is listed here.
Class: Metabolism > Lipid metabolism

[Reactions]
- sn-Glycerol 3-phosphate => CDP-glycerol. CTP + sn-Glycerol 3-phosphate <=> Diphosphate + CDP-glycerol (R00856, EC 2.7.7.39). Catalysed by glycerol-3-phosphate cytidylyltransferase: tagD (I4Q36_07345).
- CDP-diacylglycerol => Phosphatidylglycerophosphate. CDP-diacylglycerol + sn-Glycerol 3-phosphate <=> CMP + Phosphatidylglycerophosphate (R01801, EC 2.7.8.5). Catalysed by CDP-diacylglycerol---glycerol-3-phosphate 3-phosphatidyltransferase: pgsA (I4Q36_03880).
- Phosphatidylglycerol => Cardiolipin. 2 Phosphatidylglycerol <=> Cardiolipin + Glycerol (R07390, EC 2.7.8.-). Catalysed by cardiolipin synthase A/B: cls (I4Q36_04600).
